EMBL GEMs Desulfotomaculum putei DSM 12395: Cysteine Metabolism
Organism: Desulfotomaculum putei DSM 12395
11 reactions and 14 genes.
The model file names no subsystems; reactions are grouped by the subsystem or pathway that their identifiers have in BiGG, VMH, KEGG or MetaCyc, so a group may be only a fragment of its pathway.

- Cys-Gly + H2O → L-Cysteine + Glycine in the cytosol. Alanyl aminopeptidase (cys-gly) (EC 3.4.13.18), encoded by WP_073235769.1.
- O-Acetyl-L-serine + Reduced thioredoxin + Thiosulfate ⇌ Acetate + L-Cysteine + H+ + Sulfite + Oxidized thioredoxin in the cytosol. Cysteine synthase  Thiosulfate (EC 2.5.1.47, 2.5.1.49, 4.2.99.8), encoded by WP_084127647.1.
- 2-Oxoglutarate + L-Cysteine ⇌ L-Glutamate + Mercaptopyruvate in the cytosol. Cysteine transaminase (EC 2.6.1.3), encoded by WP_073234378.1.
- ATP + GTP + H2O + Sulfate → Adenosine 5'-phosphosulfate + GDP + Phosphate + Diphosphate in the cytosol. Sulfate adenyltransferase (EC 2.7.7.4), encoded by WP_073237273.1.
- Adenosine 5'-phosphosulfate + ATP → ADP + H+ + 3'-Phosphoadenylyl sulfate in the cytosol. Adenylyl-sulfate kinase (EC 2.7.1.25), encoded by WP_073239240.1 or WP_084127599.1.
- 3'-Phosphoadenylyl sulfate + Reduced thioredoxin → 2 H+ + Adenosine 3',5'-bisphosphate + Sulfite + Oxidized thioredoxin in the cytosol. Phosphoadenylyl-sulfate reductase (thioredoxin) (EC 1.8.4.8), encoded by WP_073235280.1 or WP_073235823.1 or WP_073237859.1.
- H2O + Adenosine 3',5'-bisphosphate → AMP + Phosphate in the cytosol. 3',5'-bisphosphate nucleotidase (EC 3.1.3.7), encoded by WP_073234615.1.
- Acetyl-CoA + L-Serine ⇌ O-Acetyl-L-serine + CoA in the cytosol. Serine O-acetyltransferase (EC 2.3.1.30), encoded by WP_073237300.1.
- O-Acetyl-L-serine + Hydrogen sulfide → Acetate + L-Cysteine + H+ in the cytosol. Cysteine synthase (EC 2.5.1.65), encoded by WP_073239308.1 or WP_073240157.1 or WP_084127647.1.
- O-Acetyl-L-serine + Hydrogen sulfide → Acetate + L-Cysteine in the cytosol. Cysteine synthase (EC 2.5.1.47, 2.5.1.65), encoded by WP_084127647.1.
- O-Acetyl-L-serine + Thiosulfate → Acetate + S-Sulfo-L-cysteine in the cytosol. O-acetyl-L-serine sulfhydrylase (EC 2.5.1.47), encoded by WP_073239691.1 or WP_084127647.1.

Genes: WP_073239240.1, WP_084127599.1, WP_084127647.1, WP_073235769.1, WP_073234615.1, WP_073239308.1, WP_073240157.1, WP_073234378.1, WP_073235280.1, WP_073235823.1, WP_073237859.1, WP_073237273.1, WP_073237300.1, WP_073239691.1